Organism: Lolium perenne
Source: MapMan bin assignment (PLAZA 5.0)

Genes assigned to this bin (3):
- V3.Lp_chr1_0G11260
- V3.Lp_chr7_0.1G8050
- V3.Lp_chr1_0G8752

MapMan bin: Solute transport > carrier-mediated transport > DMT superfamily > NST-TPT group > phosphometabolite transporter (KVAG)
Identifier: 24.2.1.1.2
Parent bin: Solute transport > carrier-mediated transport > DMT superfamily > NST-TPT group
